Organism: Aliiroseovarius pelagivivens. Proteins placed by automatic annotation (unreviewed entries).

Member: 3-hydroxyisobutyrate dehydrogenase (EC 1.1.1.31). Genes: mmsB (ALP8811_01840, A0A2R8ALQ4)
  3-hydroxy-2-methylpropanoate + NAD(+) = 2-methyl-3-oxopropanoate + NADH + H(+) [RHEA:17681]

Pathway: L-valine degradation (amino-acid degradation) in Aliiroseovarius pelagivivens.
